Urate degradation in Pseudomonas trivialis

Class: Purine metabolism. Proteins placed by automatic annotation (unreviewed entries).

Sub-pathway: (S)-allantoin from urate
Step 3 of 3: 2-oxo-4-hydroxy-4-carboxy-5-ureidoimidazoline decarboxylase (EC 4.1.1.97). Genes: AA957_23015 (A0A0H5AH12)
  5-hydroxy-2-oxo-4-ureido-2,5-dihydro-1H-imidazole-5-carboxylate + H(+) = (S)-allantoin + CO2 [RHEA:26301]
